# Multi-process regulation > Rop-GTPase regulatory system

Organism: Oropetium thomaeum
Source: MapMan bin assignment (PLAZA 5.0)

Multi-process regulation > Rop-GTPase regulatory system > small GTPase (ROP) (6):
Ot_Chr1_g14190, Ot_Chr1_gn31150, Ot_Chr1_gn31228, Ot_Chr1_gn31443, Ot_Chr2_g15924, Ot_Chr5_gn36156

Multi-process regulation > Rop-GTPase regulatory system > ROP-activating protein (RopGAP) (9):
Ot_Chr10_g24130, Ot_Chr1_g21139, Ot_Chr3_g10044, Ot_Chr2_gn32718, Ot_Chr4_g19603, Ot_Chr6_gn36985, Ot_Chr7_g26621, Ot_Chr10_g16862, Ot_Chr7_g10321

Multi-process regulation > Rop-GTPase regulatory system > RopGEF guanine nucleotide exchange factor activities (15):
Ot_Chr1_g19112, Ot_Chr4_g08248, Ot_Chr7_g22508, Ot_Chr5_g04915, Ot_Chr4_g01208, Ot_Chr1_g19324, Ot_Chr6_g12347, Ot_Chr3_gn34285, Ot_Chr2_g06490, Ot_Un199_gn40749, Ot_Chr5_g03911, Ot_Chr3_g12586, Ot_Chr1_g22053, Ot_Chr3_g11624, Ot_Chr7_gn38167

Multi-process regulation > Rop-GTPase regulatory system > guanine nucleotide dissociation inhibitor (RopGDI) (2):
Ot_Chr3_g13172, Ot_Chr1_g19222

Multi-process regulation > Rop-GTPase regulatory system > ROP GTPase effector activities (18):
Ot_Chr3_g12610, Ot_Chr4_gn35493, Ot_Chr5_gn36414, Ot_Chr5_g15382, Ot_Chr7_g16711, Ot_Chr1_g04584, Ot_Chr4_g00810, Ot_Chr4_g08489, Ot_Chr4_g00190, Ot_Chr1_g14403, Ot_Chr3_g12566, Ot_Chr3_g18793, Ot_Chr5_g03547, Ot_Chr6_gn37063, Ot_Chr10_g18108, Ot_Chr7_g13199, Ot_Chr3_g09045, Ot_Chr9_gn39545

Multi-process regulation > Rop-GTPase regulatory system > GTPase interactive protein kinase (NCRK) (1):
Ot_Chr1_g14124

Multi-process regulation > Rop-GTPase regulatory system > GTPase interactive protein kinase (RBK/RRK) (4):
Ot_Chr9_g13881, Ot_Chr2_g15666, Ot_Chr2_gn33090, Ot_Chr6_g01918

Identifier: 27.4
Parent bin: Multi-process regulation
Child terms with annotated genes: Multi-process regulation > Rop-GTPase regulatory system > small GTPase (ROP) (6); Multi-process regulation > Rop-GTPase regulatory system > ROP-activating protein (RopGAP) (9); Multi-process regulation > Rop-GTPase regulatory system > RopGEF guanine nucleotide exchange factor activities (15); Multi-process regulation > Rop-GTPase regulatory system > guanine nucleotide dissociation inhibitor (RopGDI) (2); Multi-process regulation > Rop-GTPase regulatory system > ROP GTPase effector activities (18); Multi-process regulation > Rop-GTPase regulatory system > GTPase interactive protein kinase (NCRK) (1); Multi-process regulation > Rop-GTPase regulatory system > GTPase interactive protein kinase (RBK/RRK) (4)
